A KEGG organism pathway
Organism: Candidatus Pelagibacter ubique (Prokaryotes > Bacteria > Alphaproteobacteria > Pelagibacter)
Genes are placed on KEGG's reference pathway by orthology. The organism may not use every step.
Only part of this genome's gene assignments is listed here.

[Reactions]
* L-Leucine <=> 4-Methyl-2-oxopentanoate. L-Leucine + 2-Oxoglutarate <=> 4-Methyl-2-oxopentanoate + L-Glutamate (R01090, EC 2.6.1.42). Catalysed by branched-chain amino acid aminotransferase: ilvE (SAR11_0086).
* Enzyme N6-(dihydrolipoyl)lysine => Enzyme N6-(lipoyl)lysine. Enzyme N6-(dihydrolipoyl)lysine + NAD+ <=> Enzyme N6-(lipoyl)lysine + NADH + H+ (R07618, EC 1.8.1.4). Catalysed by dihydrolipoyl dehydrogenase: pdhD (SAR11_0235).
* Acetyl-CoA <=> Acetoacetyl-CoA. 2 Acetyl-CoA <=> CoA + Acetoacetyl-CoA (R00238, EC 2.3.1.9). Catalysed by acetyl-CoA C-acetyltransferase: thlA (SAR11_0428).
* (S)-3-Hydroxyisobutyrate <=> (S)-Methylmalonate semialdehyde. (S)-3-Hydroxyisobutyrate + NAD+ <=> (S)-Methylmalonate semialdehyde + NADH + H+ (R05066, EC 1.1.1.31). Catalysed by 3-hydroxyisobutyrate dehydrogenase: SAR11_0863.
* (S)-Methylmalonate semialdehyde => Methylmalonate. (S)-Methylmalonate semialdehyde + NAD+ + H2O <=> Methylmalonate + NADH + H+ (R03869, EC 1.2.1.3). Catalysed by aldehyde dehydrogenase (NAD+): SAR11_0862, SAR11_1328.
* L-Valine <=> 3-Methyl-2-oxobutanoic acid. L-Valine + 2-Oxoglutarate <=> 3-Methyl-2-oxobutanoic acid + L-Glutamate (R01214, EC 2.6.1.42). Catalysed by branched-chain amino acid aminotransferase: ilvE.
* 2-Methyl-3-oxopropanoate => Propanoyl-CoA. 2-Methyl-3-oxopropanoate + CoA + NAD+ <=> Propanoyl-CoA + CO2 + NADH + H+ (R00922, EC 1.2.1.27). Catalysed by malonate-semialdehyde dehydrogenase (acetylating) / methylmalonate-semialdehyde dehydrogenase: mmsA (SAR11_0241).
* L-Isoleucine <=> (S)-3-Methyl-2-oxopentanoic acid. L-Isoleucine + 2-Oxoglutarate <=> (S)-3-Methyl-2-oxopentanoic acid + L-Glutamate (R02199, EC 2.6.1.42). Catalysed by branched-chain amino acid aminotransferase: ilvE.
* L-3-Aminoisobutanoate <=> (S)-Methylmalonate semialdehyde. L-Alanine + (S)-Methylmalonate semialdehyde <=> Pyruvate + L-3-Aminoisobutanoate (R04187, EC 2.6.1.18). Catalysed by beta-alanine--pyruvate transaminase: bioA (SAR11_0808).

Name of this pathway: Valine, leucine and isoleucine degradation - Candidatus Pelagibacter ubique
KEGG pathway pub00280
Class: Metabolism > Amino acid metabolism
